NAD(+) biosynthesis in Rynchops niger

Class: Cofactor biosynthesis. Proteins placed by automatic annotation (unreviewed entries).

Sub-pathway: nicotinamide D-ribonucleotide from 5-phospho-alpha-D-ribose 1-diphosphate and nicotinamide
Step 1 of 1: nicotinamide phosphoribosyltransferase (EC 2.4.2.12). Genes: Nampt (RYNNIG_R04245, A0A7L1K892)
  beta-nicotinamide D-ribonucleotide + diphosphate = 5-phospho-alpha-D-ribose 1-diphosphate + nicotinamide + H(+) [RHEA:16149]

Sub-pathway: nicotinate D-ribonucleotide from nicotinate
Step 1 of 1: nicotinate phosphoribosyltransferase (EC 6.3.4.21). Genes: Naprt (RYNNIG_R15603, A0A7L1JT16)
  5-phospho-alpha-D-ribose 1-diphosphate + nicotinate + ATP + H2O = nicotinate beta-D-ribonucleotide + ADP + phosphate + diphosphate [RHEA:36163]

Sub-pathway: deamido-NAD(+) from nicotinate D-ribonucleotide
Step 1 of 1: nicotinate-nucleotide adenylyltransferase (EC 2.7.7.18); nicotinamide-nucleotide adenylyltransferase (EC 2.7.7.1). Genes: Nmnat3 (RYNNIG_R08178, A0A7L1JWK3), Nmnat2 (RYNNIG_R04719, A0A7L1KCA7), Nmnat1 (RYNNIG_R03507, A0A7L1KCW7)
  nicotinate beta-D-ribonucleotide + ATP + H(+) = deamido-NAD(+) + diphosphate [RHEA:22860]
  beta-nicotinamide D-ribonucleotide + ATP + H(+) = diphosphate + NAD(+) [RHEA:21360]

Not placed at a step:
Other members. Genes: Nadsyn1 (RYNNIG_R09878, A0A7L1JET5)
